# Chromatin organisation > histone chaperone activities > CAF1 histone chaperone complex

Organism: Malus domestica
Source: MapMan bin assignment (PLAZA 5.0)

Chromatin organisation > histone chaperone activities > CAF1 histone chaperone complex > component CAF1a/FAS1 (2):
- MD12G1261700
- MD00G1017400

Chromatin organisation > histone chaperone activities > CAF1 histone chaperone complex > component CAF1b/FAS2 (2):
- MD01G1002400
- MD15G1342000

Chromatin organisation > histone chaperone activities > CAF1 histone chaperone complex > component CAF1c/MSI (7):
MD02G1228600 MD09G1193500 MD02G1079600 MD05G1121700 MD07G1083900 MD10G1124300 MD15G1207100

Identifier: 12.2.1
Parent bin: Chromatin organisation > histone chaperone activities
Child terms with annotated genes: Chromatin organisation > histone chaperone activities > CAF1 histone chaperone complex > component CAF1a/FAS1 (2); Chromatin organisation > histone chaperone activities > CAF1 histone chaperone complex > component CAF1b/FAS2 (2); Chromatin organisation > histone chaperone activities > CAF1 histone chaperone complex > component CAF1c/MSI (7)
